Pathway: Cobalamin transport and metabolism - Kaistia sp. 32K
KEGG pathway kai04980
Organism: Kaistia sp. 32K (Prokaryotes > Bacteria > Alphaproteobacteria > Kaistia)
Projected from a reference pathway through KEGG orthologs, so not all of it need apply to this organism.
Class: Organismal Systems > Digestive system

## Interactions and regulation (reference wiring, genes placed by orthology)
* K32_39420 [MMAB] activates Cob(II)alamin by binding.
* Cobamide coenzyme activates mutA_1/mutA_2.

## Genes
* K32_39420: cob(I)yrinic acid a,c-diamide adenosyltransferase [K00798; EC 2.5.1.17]
* mutA_1 (K32_02810): methylmalonyl-CoA mutase [K01847; EC 5.4.99.2]
* mutA_2 (K32_02820): methylmalonyl-CoA mutase [K01847; EC 5.4.99.2]
* K32_30810: hypothetical protein [K00548; EC 2.1.1.13]
* K32_30820: hypothetical protein [K00548; EC 2.1.1.13]
